Organism: Colletotrichum fructicola Nara gc5. Proteins placed by automatic annotation (unreviewed entries).

Other members. Genes: pli1 (CGGC5_v007780, L2FZ20), uba2 (CGGC5_v008819, L2GIF8), nse2 (CGGC5_v002324, A0A7J6JJB8)

Pathway: protein sumoylation (protein modification) in Colletotrichum fructicola Nara gc5.
